A KEGG organism pathway
Organism: Acidovorax ebreus (Prokaryotes > Bacteria > Betaproteobacteria > Diaphorobacter)
Projected from a reference pathway through KEGG orthologs, so not all of it need apply to this organism.

[Reaction sequence 1]
Step 1: Nitrate <=> Nitrite. Nitrite + Acceptor + H2O <=> Nitrate + Reduced acceptor (R00798, EC 1.7.99.-). Catalysed by nitrate reductase / nitrite oxidoreductase, alpha subunit: Dtpsy_0427; nitrate reductase / nitrite oxidoreductase, beta subunit: Dtpsy_0428; assimilatory nitrate reductase catalytic subunit: Dtpsy_2330; nitrate reductase gamma subunit: Dtpsy_0430.
Step 2: Nitrite => Nitric oxide. Nitric oxide + H2O + Ferricytochrome c <=> Nitrite + Ferrocytochrome c + H+ (R00783, EC 1.7.2.1). Catalysed by nitrite reductase (NO-forming) / hydroxylamine reductase: Dtpsy_1717. Alternatively: Nitric oxide + H2O + Oxidized azurin <=> Nitrite + Reduced azurin + H+ (R00785, EC 1.7.2.1). Catalysed by nitrite reductase (NO-forming) / hydroxylamine reductase: Dtpsy_1717.
Step 3: Nitric oxide => Nitrous oxide. 2 Nitric oxide + 2 Ferrocytochrome c + 2 H+ <=> Nitrous oxide + 2 Ferricytochrome c + H2O (R00294, EC 1.7.2.5). Catalysed by nitric oxide reductase subunit C: Dtpsy_2768; nitric oxide reductase subunit B: Dtpsy_2767, Dtpsy_0109.
Step 4: Nitrous oxide => Nitrogen. Nitrogen + 2 Ferricytochrome c + H2O <=> Nitrous oxide + 2 Ferrocytochrome c + 2 H+ (R02804, EC 1.7.2.4). Catalysed by nitrous-oxide reductase: Dtpsy_1060.

[Reaction sequence 2]
Step 1: Nitrate <=> Nitrite. Reaction R00798 (Dtpsy_0427, Dtpsy_0428, Dtpsy_2330, Dtpsy_0430), as in step 1 of reaction sequence 1.
Step 2: Nitrite => Ammonia. Ammonia + 3 NAD+ + 2 H2O <=> Nitrite + 3 NADH + 3 H+ (R00787, EC 1.7.1.4). Catalysed by nitrite reductase [NAD(P)H] small subunit: Dtpsy_2329; nitrite reductase [NAD(P)H] large subunit: Dtpsy_2328. Alternatively: Ammonia + 3 NADP+ + 2 H2O <=> Nitrite + 3 NADPH + 3 H+ (R00789, EC 1.7.1.4). Catalysed by nitrite reductase [NAD(P)H] small subunit: Dtpsy_2329; nitrite reductase [NAD(P)H] large subunit: Dtpsy_2328.

[Further reactions]
* Nitrate => Nitrite. Nitrate + Hydroquinone <=> Nitrite + Quinone + H2O (R09497, EC 1.7.5.1). Catalysed by nitrate reductase / nitrite oxidoreductase, alpha subunit: Dtpsy_0427; nitrate reductase / nitrite oxidoreductase, beta subunit: Dtpsy_0428; nitrate reductase gamma subunit: Dtpsy_0430.
* Ammonia => L-Glutamine. ATP + L-Glutamate + Ammonia <=> ADP + Orthophosphate + L-Glutamine (R00253, EC 6.3.1.2). Catalysed by glutamine synthetase: Dtpsy_1109.
* L-Glutamate <=> Ammonia. L-Glutamate + NAD+ + H2O <=> 2-Oxoglutarate + Ammonia + NADH + H+ (R00243, EC 1.4.1.3). Catalysed by glutamate dehydrogenase (NAD(P)+): Dtpsy_0153.
* L-Glutamate <=> Ammonia. L-Glutamate + NADP+ + H2O <=> 2-Oxoglutarate + Ammonia + NADPH + H+ (R00248, EC 1.4.1.13, 1.4.1.3, 1.4.1.4). Catalysed by glutamate dehydrogenase (NAD(P)+): Dtpsy_0153; glutamate dehydrogenase (NADP+): Dtpsy_1459, Dtpsy_0892; glutamate synthase (NADPH) large chain: Dtpsy_0709; glutamate synthase (NADPH) small chain: Dtpsy_0710.
* L-Glutamine => L-Glutamate. 2 L-Glutamate + NADP+ <=> L-Glutamine + 2-Oxoglutarate + NADPH + H+ (R00114, EC 1.4.1.13). Catalysed by glutamate synthase (NADPH) large chain: Dtpsy_0709; glutamate synthase (NADPH) small chain: Dtpsy_0710.
* CO2 => HCO3-. HCO3- + H+ <=> CO2 + H2O (R10092, EC 4.2.1.1). Catalysed by carbonic anhydrase: Dtpsy_0432, Dtpsy_3056.
* Hydroxylamine => Ammonia. Ammonia + NAD+ + H2O <=> Hydroxylamine + NADH + H+ (R00143, EC 1.7.99.1). Catalysed by nitrite reductase (NO-forming) / hydroxylamine reductase: Dtpsy_1717.
* 2-Nitropropane => Nitrite. Ethylnitronate + Oxygen + Reduced FMN <=> Acetaldehyde + Nitrite + FMN + H2O (R00025, EC 1.13.12.16). Catalysed by nitronate monooxygenase: Dtpsy_0207, Dtpsy_2296, Dtpsy_3114.

[Other genes on the map]
* Dtpsy_0425: major facilitator superfamily MFS_1 [K02575]
* Dtpsy_0426: nitrite transporter [K02575]
* Dtpsy_2320: twin-arginine translocation pathway signal [K15576]
* Dtpsy_2321: nitrate ABC transporter, inner membrane subunit [K15577]
* Dtpsy_2322: nitrate ABC transporter, ATPase subunits C and D [K15578; EC 7.3.2.4]

The pathway described above: Nitrogen metabolism - Acidovorax ebreus
KEGG pathway dia00910
Class: Metabolism > Energy metabolism

[Modules complete in this genome]
* Denitrification, nitrate => nitrogen (M00529)
* Assimilatory nitrate reduction, nitrate => ammonia (M00531)
